One subsystem of AGORA2 Paracoccus yeei ATCC BAA 599, a genome-scale metabolic model of Paracoccus yeei ATCC BAA 599, version 2.01: 27 reactions and 29 genes.
Reactions are grouped by the subsystem they have in other AGORA2 strains.

1. 5-dehydro-D-gluconate reductase, EC 1.1.1.69
   5-Dehydro-D-gluconate + H+ + NADPH ⇌ D-gluconate + NADP+  (cytoplasm)
   Genes: g.242186.CDS.425

2. D-Glucono-1,5-lactone lactonohydrolase, EC 3.1.1.17
   Gluconolactone + H2O ⇌ D-gluconate + H+  (cytoplasm)
   Genes: g.242186.CDS.3782

3. Deoxyribokinase, EC 2.7.1.15
   ATP + 2-deoxy-D-ribose → 2-deoxy-D-ribose 5-phosphate(2-) + ADP + H+  (cytoplasm)
   Genes: g.242186.CDS.2081

4. 2-Deoxy-D-ribose-5-phosphate acetaldehyde-lyase, EC 4.1.2.4
   2-deoxy-D-ribose 5-phosphate(2-) ⇌ Acetaldehyde + Glyceraldehyde 3-phosphate  (cytoplasm)
   Genes: g.242186.CDS.3657

5. 2-dehydro-3-deoxy-D-gluconate-6-phosphate, EC 4.1.2.14
   2-Dehydro-3-deoxy-D-gluconate 6-phosphate ⇌ Glyceraldehyde 3-phosphate + Pyruvate  (cytoplasm)
   Genes: g.242186.CDS.559 and g.242186.CDS.559

6. Transaldolase, EC 2.2.1.2
   Glyceraldehyde 3-phosphate + Sedoheptulose 7-phosphate ⇌ D-Erythrose 4-phosphate + D-Fructose 6-phosphate  (cytoplasm)
   Genes: g.242186.CDS.1567 or g.242186.CDS.2482 or g.242186.CDS.1701

7. Sedoheptulose 1,7-bisphosphate D-glyceraldehyde-3-phosphate-lyase, EC 4.1.2.13
   Sedoheptulose 1,7-bisphosphate ⇌ Dihydroxyacetone phosphate + D-Erythrose 4-phosphate  (cytoplasm)
   Genes: g.242186.CDS.2166 or g.242186.CDS.1444

8. Transketolase, EC 2.2.1.1
   D-Erythrose 4-phosphate + D-xylulose 5-phosphate(2-) ⇌ D-Fructose 6-phosphate + Glyceraldehyde 3-phosphate  (cytoplasm)
   Genes: g.242186.CDS.2613 or g.242186.CDS.2603 or g.242186.CDS.1761

9. Transketolase, EC 2.2.1.1
   alpha-D-Ribose 5-phosphate + D-xylulose 5-phosphate(2-) ⇌ Glyceraldehyde 3-phosphate + Sedoheptulose 7-phosphate  (cytoplasm)
   Genes: g.242186.CDS.1761 or g.242186.CDS.2603 or g.242186.CDS.2613

10. 2-Deoxy-D-Ribose 1-Phosphate 1, 5-Phosphomutase Ec:5.4.2.7
   2-Deoxy-D-ribose 1-phosphate ⇌ 2-deoxy-D-ribose 5-phosphate(2-)  (cytoplasm)
   Genes: g.242186.CDS.258

11. beta-D-Glucose-6-phosphateNADP+ 1-oxoreductase, EC 1.1.1.49
   beta-D-glucose 6-phosphate + NADP+ ⇌ 6-phospho-D-glucono-1,5-lactone + H+ + NADPH  (cytoplasm)
   Genes: g.242186.CDS.3061

12. Glucose 6-Phosphate Dehydrogenase, EC 1.1.1.363, 1.1.1.49
   D-Glucose 6-phosphate + NADP+ ⇌ 6-phospho-D-glucono-1,5-lactone + H+ + NADPH  (cytoplasm)
   Genes: g.242186.CDS.3061

13. 6-Phosphogluconolactonase, EC 3.1.1.31
   6-phospho-D-glucono-1,5-lactone + H2O → 6-Phospho-D-gluconate + H+  (cytoplasm)
   Genes: g.242186.CDS.3451

14. 6-phosphogluconate dehydratase, EC 4.2.1.12
   6-Phospho-D-gluconate → 2-Dehydro-3-deoxy-D-gluconate 6-phosphate + H2O  (cytoplasm)
   Genes: g.242186.CDS.3354

15. Phosphogluconate Dehydrogenase, EC 1.1.1.351, 1.1.1.44
   6-Phospho-D-gluconate + NADP+ → CO2 + NADPH + D-ribulose 5-phosphate(2-)  (cytoplasm)
   Genes: g.242186.CDS.364

16. Ribulose 5-Phosphate 3-Epimerase, EC 5.1.3.1
   D-ribulose 5-phosphate(2-) ⇌ D-xylulose 5-phosphate(2-)  (cytoplasm)
   Genes: g.242186.CDS.2034 or g.242186.CDS.2058

17. Ribose-5-Phosphate Isomerase, EC 5.3.1.6
   alpha-D-Ribose 5-phosphate ⇌ D-ribulose 5-phosphate(2-)  (cytoplasm)
   Genes: g.242186.CDS.1705

18. phosphogluconate dehydrogenase, NAD-dependent
   6-Phospho-D-gluconate + NAD+ → CO2 + NADH + D-ribulose 5-phosphate(2-)  (cytoplasm)
   Genes: g.242186.CDS.364

19. L-idonate 5-dehydrogenase, EC 1.1.1.264
   5-Dehydro-D-gluconate + H+ + NADH ⇌ L-Idonate + NAD+  (cytoplasm)
   Genes: g.242186.CDS.645 or g.242186.CDS.645

20. L-indonate 5-dehydrogenase (NADP), EC 1.1.1.264
   5-Dehydro-D-gluconate + H+ + NADPH → L-Idonate + NADP+  (cytoplasm)
   Genes: g.242186.CDS.645 or g.242186.CDS.645

21. Phosphopentomutase, EC 5.4.2.-, 5.4.2.2, 5.4.2.7
   alpha-D-Ribose 1-phosphate ⇌ alpha-D-Ribose 5-phosphate  (cytoplasm)
   Genes: g.242186.CDS.258

22. Phosphoribosylpyrophosphate Synthetase, EC 2.7.6.1
   ATP + alpha-D-Ribose 5-phosphate ⇌ AMP + H+ + 5-Phospho-alpha-D-ribose 1-diphosphate  (cytoplasm)
   Genes: g.242186.CDS.3807

23. Ribokinase, EC 2.7.1.15
   ATP + D-ribose → ADP + H+ + alpha-D-Ribose 5-phosphate  (cytoplasm)
   Genes: g.242186.CDS.2081

24. D-Ribulokinase, EC 2.7.1.47
   ATP + D-ribulose → ADP + H+ + D-ribulose 5-phosphate(2-)  (cytoplasm)
   Genes: g.242186.CDS.2674 or g.242186.CDS.1861

25. L-ribulokinase (L-ribulose), EC 2.7.1.16
   ATP + L-Ribulose → ADP + H+ + L-Ribulose 5-phosphate  (cytoplasm)
   Genes: g.242186.CDS.2674

26. Xylitol Dehydrogenase (D-Xyulose-Forming), EC 1.1.1.9
   NAD+ + xylitol ⇌ H+ + NADH + D-xylulose  (cytoplasm)
   Genes: g.242186.CDS.1852 or g.242186.CDS.983

27. Xylulokinase, EC 2.7.1.17
   ATP + D-xylulose → ADP + H+ + D-xylulose 5-phosphate(2-)  (cytoplasm)
   Genes: g.242186.CDS.1163 or g.242186.CDS.1938

Genes: g.242186.CDS.425, g.242186.CDS.2081, g.242186.CDS.3657, g.242186.CDS.559, g.242186.CDS.3354, g.242186.CDS.2166, g.242186.CDS.1444, g.242186.CDS.3782, g.242186.CDS.3061, g.242186.CDS.364, g.242186.CDS.645, g.242186.CDS.3451, g.242186.CDS.258, g.242186.CDS.3807, g.242186.CDS.2674, g.242186.CDS.1861, g.242186.CDS.2034, g.242186.CDS.2058, g.242186.CDS.1705, g.242186.CDS.1567, g.242186.CDS.2482, g.242186.CDS.1701, g.242186.CDS.1761, g.242186.CDS.2603, g.242186.CDS.2613, g.242186.CDS.1163, g.242186.CDS.1938, g.242186.CDS.1852, g.242186.CDS.983

Subsystem: Pentose phosphate pathway